Pectin degradation in Eragrostis curvula

Class: Glycan metabolism. Proteins placed by automatic annotation (unreviewed entries).

Sub-pathway: 2-dehydro-3-deoxy-D-gluconate from pectin
Step 1 of 5: pectinesterase (EC 3.1.1.11). Genes: EJB05_57978 (A0A5J9SC37), EJB05_56592 (A0A5J9SGV1), EJB05_55983 (A0A5J9SHH0), EJB05_54609 (A0A5J9SM17), EJB05_54278 (A0A5J9SMV4), EJB05_54109 (A0A5J9SNG2), EJB05_53927 (A0A5J9SNW3), EJB05_51935 (A0A5J9SU14), EJB05_51974 (A0A5J9SUF9), EJB05_51453 (A0A5J9SVQ1), EJB05_48837 (A0A5J9T2W5), EJB05_48843 (A0A5J9T5A7), EJB05_43143 (A0A5J9TE42), EJB05_43571 (A0A5J9TFK3), EJB05_37632 (A0A5J9TS14), EJB05_37900 (A0A5J9TSU3), EJB05_37648 (A0A5J9TTQ1), EJB05_38450 (A0A5J9TU98), EJB05_21552 (A0A5J9TY19), EJB05_35099 (A0A5J9U5X4), EJB05_36757 (A0A5J9UAN2), EJB05_30819 (A0A5J9UBW8), EJB05_30827 (A0A5J9UC03), EJB05_30882 (A0A5J9UCF9), EJB05_30805 (A0A5J9UD56), EJB05_30812 (A0A5J9UDI2), EJB05_32120 (A0A5J9UFW2), EJB05_32121 (A0A5J9UGJ1), EJB05_25759 (A0A5J9UIL3), EJB05_30178 (A0A5J9UIR2), EJB05_25867 (A0A5J9UIV8), EJB05_25843 (A0A5J9UJ25), EJB05_26247 (A0A5J9UJA6), EJB05_26246 (A0A5J9UJH8), EJB05_28584 (A0A5J9URA7), EJB05_19556 (A0A5J9UVZ3), EJB05_19824 (A0A5J9UYE3), EJB05_20406 (A0A5J9V0N0), EJB05_24210 (A0A5J9V8K7), EJB05_24211 (A0A5J9VCB5), EJB05_16706 (A0A5J9VEW2), EJB05_16764 (A0A5J9VGQ7), EJB05_17028 (A0A5J9VIC3), EJB05_10408 (A0A5J9VNS6), EJB05_10787 (A0A5J9VPF8), EJB05_10786 (A0A5J9VQV0), EJB05_11354 (A0A5J9VR50), EJB05_09727 (A0A5J9W3F1), EJB05_05493 (A0A5J9WDA2), EJB05_06205 (A0A5J9WFC4)
  [(1->4)-alpha-D-galacturonosyl methyl ester](n) + n H2O = [(1->4)-alpha-D-galacturonosyl](n) + n methanol + n H(+) [RHEA:22380]

Not placed at a step:
Other members. Genes: EJB05_58131 (A0A5J9SC31), EJB05_57223 (A0A5J9SEJ2), EJB05_55798 (A0A5J9SHU8), EJB05_51528 (A0A5J9SVG2), EJB05_51451 (A0A5J9SVU0), EJB05_47081 (A0A5J9T6S5), EJB05_41375 (A0A5J9T9H5), EJB05_41622 (A0A5J9TA12), EJB05_42548 (A0A5J9TD07), EJB05_46310 (A0A5J9TMN9), EJB05_45861 (A0A5J9TMW1), EJB05_46321 (A0A5J9TP67), EJB05_46324 (A0A5J9TPU8), EJB05_34698 (A0A5J9U621), EJB05_34697 (A0A5J9U645), EJB05_30818 (A0A5J9UCJ8), EJB05_25862 (A0A5J9UJJ8), EJB05_28585 (A0A5J9UR54), EJB05_21328 (A0A5J9V2J4), EJB05_22102 (A0A5J9V3I8), EJB05_22667 (A0A5J9V511), EJB05_18228 (A0A5J9VKJ0), EJB05_10559 (A0A5J9VM73), EJB05_10784 (A0A5J9VNW7), EJB05_10767 (A0A5J9VPD8), EJB05_10776 (A0A5J9VQT9), EJB05_11607 (A0A5J9VQZ6), EJB05_08780 (A0A5J9W2G5), EJB05_06893 (A0A5J9WGI1), EJB05_06896 (A0A5J9WGY8)
